Organism: Saccharum spontaneum
Source: MapMan bin assignment (PLAZA 5.0)

Genes assigned to this bin (9):
Sspon.01G0039770-1B, Sspon.01G0039770-1P, Sspon.01G0039770-2C, Sspon.01G0039770-3D, Sspon.01G0054370-1C, Sspon.02G0002780-1A, Sspon.02G0002780-2B, Sspon.02G0033580-1B, Sspon.02G0033580-2C

MapMan bin: Protein biosynthesis > ribosome biogenesis > small ribosomal subunit (SSU) > SSU processome > pre-40S ribosomal subunit nuclear export > export factor (Ltv1)
Identifier: 17.1.3.2.2.1
Parent bin: Protein biosynthesis > ribosome biogenesis > small ribosomal subunit (SSU) > SSU processome > pre-40S ribosomal subunit nuclear export
